Organism: Arabidopsis thaliana
Source: MapMan bin assignment (MapMan store resource 532)

Genes assigned to this bin (3):
- HAE (Leucine-rich receptor-like protein kinase family protein)
- HSL1
- HSL2 (HAESA-like 2)

MapMan bin: Phytohormone action > signalling peptides > NCRP (non-cysteine-rich-peptide) category > IDL-peptide activity > IDA/IDL-peptide receptor kinase (HAESA)
Identifier: 11.10.1.5.2
Parent bin: Phytohormone action > signalling peptides > NCRP (non-cysteine-rich-peptide) category > IDL-peptide activity
